Tricarboxylic acid cycle in Marinomonas aquiplantarum

Class: Carbohydrate metabolism. Proteins placed by automatic annotation (unreviewed entries).

Sub-pathway: succinate from succinyl-CoA (ligase route)
Step 1 of 1: succinate--CoA ligase (ADP-forming) (EC 6.2.1.5); succinate--CoA ligase (GDP-forming) (EC 6.2.1.4). Genes: sucC (DFP76_10635, A0A366CWK0), sucD (DFP76_10634, A0A366CX30)
  succinate + ATP + CoA = succinyl-CoA + ADP + phosphate [RHEA:17661]
  GTP + succinate + CoA = succinyl-CoA + GDP + phosphate [RHEA:22120]

Sub-pathway: fumarate from succinate (eukaryal route)
Step 1 of 1: succinate dehydrogenase (EC 1.3.5.1). Genes: DFP76_10640 (A0A366CWJ4)
  a quinone + succinate = fumarate + a quinol [RHEA:40523]

Sub-pathway: (S)-malate from fumarate
Step 1 of 1: fumarate hydratase (EC 4.2.1.2). Genes: fumC (DFP76_102126, A0A366D5C5)
  (S)-malate = fumarate + H2O [RHEA:12460]

Sub-pathway: oxaloacetate from (S)-malate (quinone route)
Step 1 of 1: malate dehydrogenase (quinone) (EC 1.1.5.4). Genes: mqo (DFP76_10237, A0A366D3J7)
  (S)-malate + a quinone = a quinol + oxaloacetate [RHEA:46012]

Sub-pathway: isocitrate from oxaloacetate
Step 1 of 2: citrate synthase (unknown stereospecificity) (EC 2.3.3.16); citrate (Si)-synthase (EC 2.3.3.1). Genes: DFP76_10643 (A0A366CX78)
  oxaloacetate + acetyl-CoA + H2O = citrate + CoA + H(+) [RHEA:16845]
Step 1 of 2: citrate synthase (unknown stereospecificity) (EC 2.3.3.16); citrate (Si)-synthase (EC 2.3.3.1); 2-methylcitrate synthase (EC 2.3.3.5). Genes: DFP76_102176 (A0A366D5H3)
  oxaloacetate + acetyl-CoA + H2O = citrate + CoA + H(+) [RHEA:16845]
  propanoyl-CoA + oxaloacetate + H2O = (2S,3S)-2-methylcitrate + CoA + H(+) [RHEA:23780]

Not placed at a step:
Other members. Genes: DFP76_10641 (A0A366CWL9), DFP76_105379 (A0A366D0B6)
